# External stimuli response > symbiont > symbiosis signalling pathway > LysM receptor kinase (NFR1/LYK3)

Organism: Brachypodium distachyon
Source: MapMan bin assignment (PLAZA 5.0)

Genes assigned to this bin (1):
- LOC100845601 (protein LYK5)

Identifier: 26.10.1.1
Parent bin: External stimuli response > symbiont > symbiosis signalling pathway
